DTTP biosynthesis in Caldithrix abyssi DSM 13497

Class: Pyrimidine metabolism. Proteins placed by automatic annotation (unreviewed entries).

Member: thymidylate synthase (FAD) (EC 2.1.1.148). Genes: thyX (Calab_0806, H1XU01)
  dUMP + (6R)-5,10-methylene-5,6,7,8-tetrahydrofolate + NADPH + H(+) = dTMP + (6S)-5,6,7,8-tetrahydrofolate + NADP(+) [RHEA:29043]
